A KEGG organism pathway
Organism: Setaria italica (foxtail millet) (Eukaryotes > Plants > Monocots > Grass family)
The steps and any description are KEGG's general ones. This genome's genes are matched to them by orthology.

Interactions and regulation (reference wiring, genes placed by orthology)
- Key: -> activation, -| inhibition, => induced expression, =| repressed expression, --- binding, -+- dissociation, ..> indirect effect, -/- lost interaction, ... state change.
- 101759538 [FLS2] --- 101760543 [CNGC] group (101760543 [CNGC], 101761299 [CNGC], 101763429 [CNGC], 101766431 [CNGC], 101767241 [CNGC], 101769067 [CNGC], 101770569 [CNGC], 101772811 [CNGC], 101777568 [CNGC], 101779351 [CNGC], 101779563 [CNGC], 101783002 [CNGC], 101784551 [CNGC], 101785555 [CNGC])
- Calcium cation -> 101752789 [CALM] group (101752789 [CALM], 101753391 [CALM], 101762722 [CALM], 101765144 [CALM], 101765620 [CALM], 101767964 [CALM], 101769427 [CALM], 101769754 [CALM], 101775710 [CALM], 101777573 [CALM], 101778363 [CALM], 101779305 [CALM], 101782938 [CALM], 101752492 [CML], 101752934 [CML], 101753620 [CML], 101753983 [CML], 101754754 [CML], 101755982 [CML], 101756379 [CML], 101756789 [CML], 101757772 [CML], 101761337 [CML], 101761983 [CML], 101762803 [CML], 101763862 [CML], 101766186 [CML], 101766811 [CML], 101767626 [CML], 101769718 [CML], 101770130 [CML], 101770145 [CML], 101770281 [CML], 101771459 [CML], 101771643 [CML], 101772794 [CML], 101773327 [CML], 101773595 [CML], 101775834 [CML], 101776669 [CML], 101778141 [CML], 101779055 [CML], 101782054 [CML], 101784179 [CML], 101785196 [CML], 101785913 [CML], 101786003 [CML], 101786939 [CML]); CDPK1 group (CDPK1, 101752490 [CPK], 101753182 [CPK], 101754008 [CPK], 101755215 [CPK], 101756493 [CPK], 101758489 [CPK], 101760855 [CPK], 101761711 [CPK], 101763140 [CPK], 101763555 [CPK], 101763712 [CPK], 101763898 [CPK], 101766031 [CPK], 101767677 [CPK], 101768760 [CPK], 101769567 [CPK], 101770198 [CPK], 101771161 [CPK], 101771813 [CPK], 101772412 [CPK], 101774986 [CPK], 101775503 [CPK], 101776696 [CPK], 101777772 [CPK], 101779715 [CPK], 101783388 [CPK], 101784676 [CPK], 101784780 [CPK], 101785787 [CPK], 101786432 [CPK], 106804454 [CPK], 111255836 [CPK]); 101755383 [RBOH] group (101755383 [RBOH], 101755919 [RBOH], 101760523 [RBOH], 101766192 [RBOH], 101769369 [RBOH], 101773707 [RBOH], 101780214 [RBOH], 101782515 [RBOH], 101784053 [RBOH], 101785755 [RBOH])
- Calcium cation -> 101766968 [MPK4]; 101760406 [MPK3]/101772946 [MPK6] (indirect effect)
- CDPK1 group -> 101755383 [RBOH] group (phosphorylation)
- 101752789 [CALM] group -> 101766392 [NOA1]
- 101766968 [MPK4] -> 101776857 [WRKY33]/101782717 [WRKY33]/101782795 [WRKY33] (indirect effect)
- 101760406 [MPK3]/101772946 [MPK6] -> 101752465 [WRKY22] group (101752465 [WRKY22], 101753693 [WRKY22], 101754482 [WRKY22], 101756046 [WRKY22]) (indirect effect)
- 101759538 [FLS2] -> 101753801 [MEKK1]/101778508 [MEKK1]
- 101753801 [MEKK1]/101778508 [MEKK1] -> 101766968 [MPK4] (indirect effect)
- 101753801 [MEKK1]/101778508 [MEKK1] -> 101762126 [MAP2K1]/101777602 [MAP2K1]; 101763022 [MKK4_5]/101764177 [MKK4_5]/101779512 [MKK4_5] (phosphorylation)
- 101763022 [MKK4_5]/101764177 [MKK4_5]/101779512 [MKK4_5] -> 101760406 [MPK3]/101772946 [MPK6] (phosphorylation)
- 101762126 [MAP2K1]/101777602 [MAP2K1] -> 101766968 [MPK4] (phosphorylation)
- 101762126 [MAP2K1]/101777602 [MAP2K1] -> 101760406 [MPK3]/101772946 [MPK6] (indirect effect)
- 101753580 [RIN4] group (101753580 [RIN4], 101753636 [RIN4], 101771230 [RIN4], 101784904 [RIN4]) --- 101755959 [RPM1] group (101755959 [RPM1], 101758739 [RPM1], 101760087 [RPM1], 101761052 [RPM1], 101762665 [RPM1], 101764144 [RPM1], 101764826 [RPM1], 101767194 [RPM1], 101767283 [RPM1], 101767286 [RPM1], 101769158 [RPM1], 101769569 [RPM1], 101770504 [RPM1], 101770511 [RPM1], 101771580 [RPM1], 101773170 [RPM1], 101776993 [RPM1], 101779821 [RPM1], 101781497 [RPM1], 101781713 [RPM1], 101786315 [RPM1], 101786731 [RPM1], 101786775 [RPM1], 105913509 [RPM1], 105914851 [RPM1], 105914900 [RPM1])
- 101755959 [RPM1] group -> the complex of 101762306 [HSP90B] group (101762306 [HSP90B], 101763050 [HSP90B], 101769528 [HSP90B], 101786826 [HSP90B], 101760053 [HSP90A], 101766980 [HSP90A], 101782212 [HSP90A], 111256397 [HSP90A]) + 101753279 [SUGT1]/101760023 [SUGT1] + 101785683 [RAR1] (indirect effect)
- 101753580 [RIN4] group -> 101765982 [RPS2] group (101765982 [RPS2], 101773810 [RPS2], 101776705 [RPS2], 101778462 [RPS2]) (dissociation)
- 101765982 [RPS2] group -> the complex of 101762306 [HSP90B] group + 101753279 [SUGT1]/101760023 [SUGT1] + 101785683 [RAR1] (indirect effect)

Genes
- 101752465: WRKY transcription factor 22 [K13425]
- 101752490: LOW QUALITY PROTEIN: calcium-dependent protein kinase 21-like [K13412; EC 2.7.11.1]
- 101752492: polcalcin Phl p 7 [K13448]
- 101752669: EIX receptor 1/2 [K13466]
- 101752789: neo-calmodulin isoform X1 [K02183]
- 101752934: probable calcium-binding protein CML36 [K13448]
- 101753178: PTI1-like tyrosine-protein kinase 3 [K13436; EC 2.7.11.1]
- 101753182: calcium-dependent protein kinase 12 [K13412; EC 2.7.11.1]
- 101753278: 3-ketoacyl-CoA synthase 5 [K15397; EC 2.3.1.199]
- 101753279: protein SGT1 homolog [K12795]
- 101753391: probable calcium-binding protein CML29 [K02183]
- 101753481: EIX receptor 1/2 [K13466]
- 101753580: RPM1-interacting protein 4 [K13456]
- 101753620: probable calcium-binding protein CML18 [K13448]
- 101753636: RPM1-interacting protein 4 isoform X2 [K13456]
- 101753692: 3-ketoacyl-CoA synthase 6 [K15397; EC 2.3.1.199]
- 101753693: probable WRKY transcription factor 65 [K13425]
- 101753801: mitogen-activated protein kinase kinase kinase 1 [K13414; EC 2.7.11.25]
- 101753879: 3-ketoacyl-CoA synthase 6 [K15397; EC 2.3.1.199]
- 101753900: EIX receptor 1/2 [K13466]
- 101753983: probable calcium-binding protein CML32 [K13448]
- 101754008: calcium-dependent protein kinase 22 [K13412; EC 2.7.11.1]
- 101754100: 3-ketoacyl-CoA synthase 6 [K15397; EC 2.3.1.199]
- 101754227: PTI1-like tyrosine-protein kinase 3 isoform X2 [K13436; EC 2.7.11.1]
- 101754482: WRKY transcription factor 22 [K13425]
- 101754750: pto-interacting protein 1 isoform X2 [K13436; EC 2.7.11.1]
- 101754754: probable calcium-binding protein CML41 [K13448]
- 101754757: 3-ketoacyl-CoA synthase 11 [K15397; EC 2.3.1.199]
- 101755215: calcium-dependent protein kinase 28 [K13412; EC 2.7.11.1]
- 101755383: respiratory burst oxidase homolog protein B [K13447; EC 1.6.3.-, 1.11.1.-]
- 101755919: respiratory burst oxidase homolog protein A [K13447; EC 1.6.3.-, 1.11.1.-]
- 101755959: disease resistance protein RPM1 [K13457]
- 101755982: probable calcium-binding protein CML31 [K13448]
- 101756046: WRKY transcription factor 22 [K13425]
- 101756089: 3-ketoacyl-CoA synthase 20 [K15397; EC 2.3.1.199]
- 101756130: LOW QUALITY PROTEIN: probable WRKY transcription factor 2 [K18835]
- 101756379: putative calcium-binding protein CML23 [K13448]
- 101756493: calcium-dependent protein kinase 7 [K13412; EC 2.7.11.1]
- 101756789: putative calcium-binding protein CML19 [K13448]
- 101757173: 3-ketoacyl-CoA synthase 12 [K15397; EC 2.3.1.199]
- 101757564: 3-ketoacyl-CoA synthase 12 [K15397; EC 2.3.1.199]
- 101757772: probable calcium-binding protein CML17 [K13448]
- 101758489: calcium-dependent protein kinase 11 [K13412; EC 2.7.11.1]
- 101758570: pathogenesis-related protein PRB1-3 [K13449]
- 101758739: disease resistance protein RPM1 [K13457]
- 101759056: 3-ketoacyl-CoA synthase 1 [K15397; EC 2.3.1.199]
- 101759515: 3-ketoacyl-CoA synthase 3 [K15397; EC 2.3.1.199]
- 101759538: LOW QUALITY PROTEIN: LRR receptor-like serine/threonine-protein kinase FLS2 [K13420; EC 2.7.11.1]
- 101759842: 3-ketoacyl-CoA synthase 10 [K15397; EC 2.3.1.199]
- 101760023: protein SGT1 homolog [K12795]
- 101760053: heat shock protein 81-1 [K04079]
- 101760087: disease resistance protein RPM1 [K13457]
- 101760099: LOW QUALITY PROTEIN: 3-ketoacyl-CoA synthase 4-like [K15397; EC 2.3.1.199]
- 101760406: mitogen-activated protein kinase 5 isoform X1 [K20536; EC 2.7.11.24]
- 101760523: respiratory burst oxidase homolog protein B [K13447; EC 1.6.3.-, 1.11.1.-]
- 101760543: cyclic nucleotide-gated ion channel 1 [K05391]
- 101760855: calcium-dependent protein kinase 4 isoform X1 [K13412; EC 2.7.11.1]
- 101761052: disease resistance protein RPM1 [K13457]
- 101761299: probable cyclic nucleotide-gated ion channel 6 [K05391]
- 101761337: probable calcium-binding protein CML10 [K13448]
- 101761711: calcium-dependent protein kinase 29 [K13412; EC 2.7.11.1]
- 101761757: 3-ketoacyl-CoA synthase 6 [K15397; EC 2.3.1.199]
- 101761983: probable calcium-binding protein CML50 [K13448]
- 101762126: mitogen-activated protein kinase kinase 1 [K04368; EC 2.7.12.2]
- 101762306: endoplasmin homolog [K09487]
- 101762665: disease resistance protein RPM1 [K13457]
- 101762722: calmodulin [K02183]
- 101762803: probable calcium-binding protein CML28 [K13448]
- 101763022: mitogen-activated protein kinase kinase 5 [K13413; EC 2.7.12.2]
- 101763050: heat shock protein 90-5, chloroplastic [K09487]
- 101763140: calcium-dependent protein kinase 3 [K13412; EC 2.7.11.1]
- 101763429: LOW QUALITY PROTEIN: probable cyclic nucleotide-gated ion channel 20, chloroplastic [K05391]
- 101763555: calcium-dependent protein kinase 2 [K13412; EC 2.7.11.1]
- 101763712: calcium-dependent protein kinase 6 [K13412; EC 2.7.11.1]
- 101763862: calmodulin-like protein 1 [K13448]
- 101763898: calcium-dependent protein kinase 8 [K13412; EC 2.7.11.1]
- 101764144: disease resistance protein RPM1 [K13457]
- 101764177: mitogen-activated protein kinase kinase 5 [K13413; EC 2.7.12.2]
- 101764380: 3-ketoacyl-CoA synthase 5 [K15397; EC 2.3.1.199]
- 101764826: disease resistance protein RPM1 [K13457]
- 101765144: calmodulin [K02183]
- 101765329: PTI1-like tyrosine-protein kinase 1 [K13436; EC 2.7.11.1]
- 101765366: pto-interacting protein 1 [K13436; EC 2.7.11.1]
- 101765620: neo-calmodulin [K02183]
- 101765982: disease resistance protein RPS2 [K13459]
- 101766031: calcium/calmodulin-dependent serine/threonine-protein kinase 1 [K13412; EC 2.7.11.1]
- 101766186: probable calcium-binding protein CML36 [K13448]
- 101766192: respiratory burst oxidase homolog protein B [K13447; EC 1.6.3.-, 1.11.1.-]
- 101766292: pathogenesis-related protein PRB1-3 [K13449]
- 101766321: probable cysteine protease RD19D [K01373; EC 3.4.22.41]
- 101766392: putative nitric oxide synthase [K13427]
- 101766431: cyclic nucleotide-gated ion channel 17 [K05391, K27629]
- 101766811: probable calcium-binding protein CML35 [K13448]
- 101766849: 3-ketoacyl-CoA synthase 6 [K15397; EC 2.3.1.199]
- 101766968: mitogen-activated protein kinase 2 [K20600; EC 2.7.11.24]
- 101766980: LOW QUALITY PROTEIN: heat shock protein 81-3 [K04079]
- 101767194: disease resistance protein RPM1 [K13457]
- 101767241: cyclic nucleotide-gated ion channel 17 [K05391, K27629]
- 101767283: disease resistance protein RPM1 [K13457]
- 101767286: disease resistance protein RPM1 isoform X1 [K13457]
- 101767626: probable calcium-binding protein CML10 [K13448]
- 101767677: calcium-dependent protein kinase 25-like isoform X1 [K13412; EC 2.7.11.1]
- 101767964: probable calcium-binding protein CML45 [K02183]
- 101768080: 3-ketoacyl-CoA synthase 4 [K15397; EC 2.3.1.199]
- 101768760: calcium-dependent protein kinase 25-like [K13412; EC 2.7.11.1]
- 101769024: glycerol kinase [K00864; EC 2.7.1.30]
- 101769067: cyclic nucleotide-gated ion channel 17 [K05391, K27629]
- 101769158: disease resistance protein RPM1 [K13457]
- 101769369: respiratory burst oxidase homolog protein A [K13447; EC 1.6.3.-, 1.11.1.-]
- 101769427: neo-calmodulin [K02183]
- 101769528: heat shock protein 90-5, chloroplastic [K09487]
- 101769567: LOW QUALITY PROTEIN: calcium-dependent protein kinase 24-like [K13412; EC 2.7.11.1]
- 101769569: disease resistance protein RPM1 [K13457]
- 101769718: probable calcium-binding protein CML21 [K13448]
- 101769754: calmodulin-alpha-like isoform X2 [K02183]
- 101770003: 3-ketoacyl-CoA synthase 12 [K15397; EC 2.3.1.199]
- 101770130: calmodulin-like protein 5 [K13448]
- 101770145: probable calcium-binding protein CML11 [K13448]
- 101770198: calcium-dependent protein kinase 5 [K13412; EC 2.7.11.1]
- 101770281: probable calcium-binding protein CML27 [K13448]
- 101770504: disease resistance protein RPM1 isoform X1 [K13457]
- 101770511: disease resistance protein RPM1 [K13457]
- 101770569: cyclic nucleotide-gated ion channel 1 [K05391]
- 101770835: 3-ketoacyl-CoA synthase 1 [K15397; EC 2.3.1.199]
- 101771161: calcium-dependent protein kinase 13 [K13412; EC 2.7.11.1]
- 101771230: RPM1-interacting protein 4 [K13456]
- 101771353: 3-ketoacyl-CoA synthase 11 [K15397; EC 2.3.1.199]
- 101771459: probable calcium-binding protein CML41 [K13448]
- 101771580: disease resistance protein RPM1 [K13457]
- 101771643: probable calcium-binding protein CML14 [K13448]
- 101771813: calcium-dependent protein kinase 20 [K13412; EC 2.7.11.1]
- 101772187: uncharacterized protein LOC101772187 [K02358]
- 101772412: CDPK-related kinase 3 [K13412; EC 2.7.11.1]
- 101772648: 3-ketoacyl-CoA synthase 20 [K15397; EC 2.3.1.199]
- 101772680: pathogenesis-related protein PRB1-2 [K13449]
- 101772794: probable calcium-binding protein CML14 [K13448]
- 101772811: cyclic nucleotide-gated ion channel 2 [K05391]
- 101772946: mitogen-activated protein kinase 1 [K14512; EC 2.7.11.24]
- 101773170: disease resistance protein RPM1 [K13457]
- 101773177: probable WRKY transcription factor 34 [K18835]
- 101773327: probable calcium-binding protein CML25/26 [K13448]
- 101773397: PTI1-like tyrosine-protein kinase 1 isoform X3 [K13436; EC 2.7.11.1]
- 101773576: pathogenesis-related protein PRB1-3 [K13449]
- 101773595: probable calcium-binding protein CML13 [K13448]
- 101773707: respiratory burst oxidase homolog protein E [K13447; EC 1.6.3.-, 1.11.1.-]
- 101773718: EIX receptor 1/2 [K13466]
- 101773810: disease resistance protein RPS2 [K13459]
- 101773986: pathogenesis-related protein 1 [K13449]
- 101774383: pathogenesis-related protein 1 [K13449]
- 101774986: calcium-dependent protein kinase 23 [K13412; EC 2.7.11.1]
- 101775503: calcium-dependent protein kinase 14 [K13412; EC 2.7.11.1]
- 101775710: calmodulin-3 [K02183]
- 101775834: probable calcium-binding protein CML21 [K13448]
- 101776102: pathogenesis-related protein PRMS [K13449]
- 101776270: chitin elicitor receptor kinase 1 [K13429]
- 101776544: cysteine proteinase 1 [K01373; EC 3.4.22.41]
- 101776669: probable calcium-binding protein CML48 [K13448]
- 101776696: CDPK-related kinase 5 [K13412; EC 2.7.11.1]
- 101776705: disease resistance protein RPS2 [K13459]
- 101776857: probable WRKY transcription factor 26 [K13424]
- 101776993: disease resistance protein RPM1 [K13457]
- 101777568: putative cyclic nucleotide-gated ion channel 7 [K05391]
- 101777573: calmodulin [K02183]
- 101777602: mitogen-activated protein kinase kinase 1 [K04368; EC 2.7.12.2]
- 101777644: 3-ketoacyl-CoA synthase 4 [K15397; EC 2.3.1.199]
- 101777772: calcium-dependent protein kinase 17 isoform X1 [K13412; EC 2.7.11.1]
- 101778092: 3-ketoacyl-CoA synthase 11 [K15397; EC 2.3.1.199]
- 101778141: probable calcium-binding protein CML16 [K13448]
- 101778290: cysteine proteinase 1 [K01373; EC 3.4.22.41]
- 101778317: 3-ketoacyl-CoA synthase 17 [K15397; EC 2.3.1.199]
- 101778363: calmodulin [K02183]
- 101778462: disease resistance protein RPS2 [K13459]
- 101778500: elongation factor Tu, mitochondrial [K02358]
- 101778508: mitogen-activated protein kinase kinase kinase 1 [K13414; EC 2.7.11.25]
- 101778938: 3-ketoacyl-CoA synthase 10 [K15397; EC 2.3.1.199]
- 101779055: probable calcium-binding protein CML8 [K13448]
- 101779305: probable calcium-binding protein CML9 [K02183]
- 101779351: putative cyclic nucleotide-gated ion channel 9 [K05391]
- 101779512: mitogen-activated protein kinase kinase 5 [K13413; EC 2.7.12.2]
- 101779563: LOW QUALITY PROTEIN: cyclic nucleotide-gated ion channel 18-like [K05391]
- 101779715: calcium-dependent protein kinase 9 [K13412; EC 2.7.11.1]
- 101779799: probable serine/threonine-protein kinase PBL7 [K13430; EC 2.7.11.1]
- 101779821: disease resistance protein RPP13 isoform X2 [K13457]
- 101780214: respiratory burst oxidase homolog protein E [K13447; EC 1.6.3.-, 1.11.1.-]
- 101780767: EIX receptor 1/2 [K13466]
- 101781011: probable WRKY transcription factor 2 [K18835]
- 101781096: pto-interacting protein 1 isoform X1 [K13436; EC 2.7.11.1]
- 101781497: disease resistance protein RPM1 [K13457]
- 101781713: disease resistance protein RPM1 [K13457]
- 101782054: probable calcium-binding protein CML7 [K13448]
- 101782212: heat shock protein 82 [K04079]
- 101782219: chitin elicitor receptor kinase 1 [K13429]
- 101782515: respiratory burst oxidase homolog protein B [K13447; EC 1.6.3.-, 1.11.1.-]
- 101782717: WRKY transcription factor WRKY24 [K13424]
- 101782795: WRKY transcription factor WRKY24 [K13424]
- 101782890: protein EDS1L [K18875]
- 101782894: PTI1-like tyrosine-protein kinase 2 [K13436; EC 2.7.11.1]
- 101782938: calmodulin-like protein 4 [K02183]
- 101783002: protein CNGC15b isoform X2 [K05391]
- 101783388: calcium-dependent protein kinase 1 [K13412; EC 2.7.11.1]
- 101784053: respiratory burst oxidase homolog protein B [K13447; EC 1.6.3.-, 1.11.1.-]
- 101784179: probable calcium-binding protein CML21 [K13448]
- 101784216: serine/threonine-protein kinase PBS1 isoform X1 [K13430; EC 2.7.11.1]
- 101784442: 3-ketoacyl-CoA synthase 5 [K15397; EC 2.3.1.199]
- 101784551: cyclic nucleotide-gated ion channel 4 [K05391]
- 101784676: calcium-dependent protein kinase 15 [K13412; EC 2.7.11.1]
- 101784677: EIX receptor 1/2 [K13466]
- 101784780: calcium-dependent protein kinase 18 [K13412; EC 2.7.11.1]
- 101784847: 3-ketoacyl-CoA synthase 6 [K15397; EC 2.3.1.199]
- 101784904: RPM1-interacting protein 4 isoform X1 [K13456]
- 101785196: probable calcium-binding protein CML50 [K13448]
- 101785228: EIX receptor 1/2 [K13466]
- 101785243: 3-ketoacyl-CoA synthase 5 [K15397; EC 2.3.1.199]
- 101785555: cyclic nucleotide-gated ion channel 4 [K05391]
- 101785626: EIX receptor 1/2 [K13466]
- 101785644: 3-ketoacyl-CoA synthase 5-like [K15397; EC 2.3.1.199]
- 101785683: cysteine and histidine-rich domain-containing protein RAR1-like [K13458]
- 101785755: respiratory burst oxidase homolog protein B [K13447; EC 1.6.3.-, 1.11.1.-]
- 101785787: CDPK-related kinase 3 [K13412; EC 2.7.11.1]
- 101785913: putative calcium-binding protein CML19 [K13448]
- 101786003: probable calcium-binding protein CML32 [K13448]
- 101786315: disease resistance protein RPM1 [K13457]
- 101786432: calcium-dependent protein kinase 27-like [K13412; EC 2.7.11.1]
- 101786446: 3-ketoacyl-CoA synthase 11 [K15397; EC 2.3.1.199]
- 101786731: disease resistance protein RPM1 [K13457]
- 101786775: disease resistance protein RPM1 [K13457]
- CDPK1 (101786791): LOW QUALITY PROTEIN: calcium-dependent protein kinase 2 [K13412; EC 2.7.11.1]
- 101786826: heat shock protein 90-6, mitochondrial [K09487]
- 101786902: pathogenesis-related protein PRB1-3 [K13449]
- 101786939: probable calcium-binding protein CML22 isoform X3 [K13448]
- 105913509: disease resistance protein RPM1 isoform X2 [K13457]
- 105914851: disease resistance protein RPM1 [K13457]
- 105914900: disease resistance protein RPM1 [K13457]
- 106804454: calcium-dependent protein kinase 24 [K13412; EC 2.7.11.1]
- 111255836: calcium-dependent protein kinase 10 [K13412; EC 2.7.11.1]
- 111256397: LOW QUALITY PROTEIN: heat shock protein 81-1-like [K04079]
- 111257331: 3-ketoacyl-CoA synthase 6-like [K15397; EC 2.3.1.199]

Compounds on the reference map, across all species
Hydrogen peroxide; Calcium cation; Nitric oxide; Superoxide; Hydroxyl radical

This pathway is Plant-pathogen interaction - Setaria italica (foxtail millet).
KEGG pathway sita04626
Class: Organismal Systems > Environmental adaptation

Plants lack animal-like adaptive immunity mechanisms, and therefore have evolved a specific system with multiple layers against invading pathogens. The primary response includes the perception of pathogens by cell-surface pattern-recognition receptors (PRRs) and is referred to as PAMP-triggered immunity (PTI). Activation of FLS2 and EFR triggers MAPK signaling pathway that activates defense genes for antimictobial compounds. The increase in the cytosolic Ca2+ concentration is also a regulator for production of reactive oxygen species and localized programmed cell death/hypersensitive response. The secondary response is called effector-triggered immunity (ETI). Pathogens can acquire the ability to suppress PTI by directly injecting effector proteins into the plant cell through secretion systems. In addition, pathogens can manipulate plant hormone signaling pathways to evade host immune responses using coronatine toxin. Some plants possess specific intracellular surveillance proteins (R proteins) to monitor the presence of pathogen virulence proteins. This ETI occurs with localized programmed cell death to arrest pathogen growth, resulting in cultivar-specific disease resistance.

Related pathways
- Endocytosis
